# Inositol phosphate metabolism - Staphylococcus chromogenes
KEGG pathway schr00562
Organism: Staphylococcus chromogenes (Prokaryotes > Bacteria > Bacilli > Staphylococcus)
The steps and any description are KEGG's general ones. This genome's genes are matched to them by orthology.
Class: Metabolism > Carbohydrate metabolism

Reactions
- 1D-myo-Inositol 3-phosphate => myo-Inositol. 1D-myo-Inositol 3-phosphate + H2O <=> myo-Inositol + Orthophosphate (R01187, EC 3.1.3.25). Catalysed by myo-inositol-1(or 4)-monophosphatase: DWB92_02715, DWB92_08265.
- 1-Phosphatidyl-D-myo-inositol => Inositol 1-phosphate. 1-Phosphatidyl-D-myo-inositol + H2O <=> Inositol 1-phosphate + 1,2-Diacyl-sn-glycerol (R03332, EC 3.1.4.3). Catalysed by phospholipase C: sph (DWB92_01330).
- Inositol 1-phosphate => myo-Inositol. Inositol 1-phosphate + H2O <=> myo-Inositol + Orthophosphate (R01185, EC 3.1.3.25). Catalysed by myo-inositol-1(or 4)-monophosphatase: DWB92_02715, DWB92_08265.
- Glycerone phosphate => D-Glyceraldehyde 3-phosphate. D-Glyceraldehyde 3-phosphate <=> Glycerone phosphate (R01015, EC 5.3.1.1). Catalysed by triosephosphate isomerase (TIM): DWB92_09965.
- myo-Inositol 4-phosphate => myo-Inositol. myo-Inositol 4-phosphate + H2O <=> myo-Inositol + Orthophosphate (R01186, EC 3.1.3.25). Catalysed by myo-inositol-1(or 4)-monophosphatase: DWB92_02715, DWB92_08265.
